Organism: Citrus clementina
Source: MapMan bin assignment (PLAZA 5.0)

Phosphatidate phosphatase (3):
- LOC18038339 (lipid phosphate phosphatase 2)
- LOC18052359 (lipid phosphate phosphatase 2)
- LOC18052360 (lipid phosphate phosphatase 2)

Phosphatidate phosphatase (1):
LOC18047425

Phosphatidate phosphatase (1):
LOC18039689

Phosphatidate phosphatase (1):
LOC18037548

MapMan bin: Lipid metabolism > glycerolipid biosynthesis > diacylglycerol
Identifier: 5.2.2
Parent bin: Lipid metabolism > glycerolipid biosynthesis
Child terms with annotated genes: Lipid metabolism > glycerolipid biosynthesis > diacylglycerol > phosphatidate phosphatase (LPP-alpha) (3); Lipid metabolism > glycerolipid biosynthesis > diacylglycerol > phosphatidate phosphatase (LPP-beta) (1); Lipid metabolism > glycerolipid biosynthesis > diacylglycerol > phosphatidate phosphatase (LPP-gamma) (1); Lipid metabolism > glycerolipid biosynthesis > diacylglycerol > phosphatidate phosphatase (LPP-epsilon) (1)
